Pathway: Pyruvate metabolism - Mycoplasma leachii PG50
KEGG pathway mlc00620
Organism: Mycoplasma leachii PG50 (Prokaryotes > Bacteria > Mycoplasmatota > Mycoplasma)
Genes are placed on KEGG's reference pathway by orthology. The organism may not use every step.
Class: Metabolism > Carbohydrate metabolism

Pyruvate oxidation, pyruvate => acetyl-CoA (module M00307, complete in this genome):
1) Pyruvate + Thiamin diphosphate => 2-(alpha-Hydroxyethyl)thiamine diphosphate. Pyruvate + Thiamin diphosphate <=> 2-(alpha-Hydroxyethyl)thiamine diphosphate + CO2 (R00014, EC 1.2.4.1). Catalysed by pyruvate dehydrogenase E1 component subunit alpha: pdhA (MSB_A0273); pyruvate dehydrogenase E1 component subunit beta: MSB_A0274.
2) 2-(alpha-Hydroxyethyl)thiamine diphosphate + Enzyme N6-(lipoyl)lysine <=> [Dihydrolipoyllysine-residue acetyltransferase] S-acetyldihydrolipoyllysine + Thiamin diphosphate (R03270, EC 1.2.4.1). Catalysed by pyruvate dehydrogenase E1 component subunit alpha: pdhA; pyruvate dehydrogenase E1 component subunit beta: MSB_A0274.
3) [Dihydrolipoyllysine-residue acetyltransferase] S-acetyldihydrolipoyllysine <=> Acetyl-CoA + Enzyme N6-(dihydrolipoyl)lysine. Acetyl-CoA + Enzyme N6-(dihydrolipoyl)lysine <=> CoA + [Dihydrolipoyllysine-residue acetyltransferase] S-acetyldihydrolipoyllysine (R02569, EC 2.3.1.12). Catalysed by pyruvate dehydrogenase E2 component (dihydrolipoyllysine-residue acetyltransferase): MSB_A0275.
  Alternative to steps 1-3: Pyruvate => Acetyl-CoA. Pyruvate + CoA + NAD+ <=> Acetyl-CoA + CO2 + NADH + H+ (R00209, EC 1.2.1.104). Catalysed by pyruvate dehydrogenase E1 component subunit alpha: pdhA; pyruvate dehydrogenase E1 component subunit beta: MSB_A0274; dihydrolipoyl dehydrogenase: MSB_A0443, lpdA (MSB_A0276); pyruvate dehydrogenase E2 component (dihydrolipoyllysine-residue acetyltransferase): MSB_A0275.
4) Enzyme N6-(dihydrolipoyl)lysine <=> Enzyme N6-(lipoyl)lysine. Enzyme N6-(dihydrolipoyl)lysine + NAD+ <=> Enzyme N6-(lipoyl)lysine + NADH + H+ (R07618, EC 1.8.1.4). Catalysed by dihydrolipoyl dehydrogenase: MSB_A0443, lpdA.

Phosphate acetyltransferase-acetate kinase pathway, acetyl-CoA => acetate (module M00579, complete in this genome):
1) Acetyl-CoA <=> Acetyl phosphate. Acetyl-CoA + Orthophosphate <=> CoA + Acetyl phosphate (R00230, EC 2.3.1.8). Catalysed by phosphate acetyltransferase: pta (MSB_A0277).
2) Acetyl phosphate <=> Acetate. ATP + Acetate <=> ADP + Acetyl phosphate (R00315, EC 2.7.2.1). Catalysed by acetate kinase: ackA (MSB_A0278).

Further reactions:
  Phosphoenolpyruvate => Pyruvate. ATP + Pyruvate <=> ADP + Phosphoenolpyruvate (R00200, EC 2.7.1.40). Catalysed by pyruvate kinase: pyk (MSB_A0269).
  Phosphoenolpyruvate => Pyruvate. Nucleoside triphosphate + Pyruvate <=> NDP + Phosphoenolpyruvate (R02320, EC 2.7.1.40). Catalysed by pyruvate kinase: pyk.
  (S)-Lactate <=> Pyruvate. (S)-Lactate + NAD+ <=> Pyruvate + NADH + H+ (R00703, EC 1.1.1.27). Catalysed by L-lactate dehydrogenase: MSB_A0453.

Modules complete in this genome:
  Phosphate acetyltransferase-acetate kinase pathway, acetyl-CoA => acetate (M00579)
  Pyruvate oxidation, pyruvate => acetyl-CoA (M00307)
